Organism: Pseudovibrio axinellae. Proteins placed by automatic annotation (unreviewed entries).

Sub-pathway: sn-glycerol 3-phosphate from glycerol
Step 1 of 1: glycerol kinase (EC 2.7.1.30). Genes: glpK (PsAD2_03137, A0A165X7X0)
  glycerol + ATP = sn-glycerol 3-phosphate + ADP + H(+) [RHEA:21644]

Pathway: glycerol degradation via glycerol kinase pathway (polyol metabolism) in Pseudovibrio axinellae.
